Organism: Labilithrix luteola. Proteins placed by automatic annotation (unreviewed entries).

Member: gamma-glutamyltransferase (EC 2.3.2.2); glutathione gamma-glutamate hydrolase (EC 3.4.19.13). Genes: AKJ09_03314 (A0A0K1PSX8)
  an N-terminal (5-L-glutamyl)-[peptide] + an alpha-amino acid = 5-L-glutamyl amino acid + an N-terminal L-alpha-aminoacyl-[peptide] [RHEA:23904]
  glutathione + H2O = L-cysteinylglycine + L-glutamate [RHEA:28807]
  an S-substituted glutathione + H2O = an S-substituted L-cysteinylglycine + L-glutamate [RHEA:59468]
Member: glutathione gamma-glutamate hydrolase (EC 3.4.19.13); gamma-glutamyltransferase (EC 2.3.2.2). Genes: AKJ09_03509 (A0A0K1PTI9)
  an S-substituted glutathione + H2O = an S-substituted L-cysteinylglycine + L-glutamate [RHEA:59468]
  an N-terminal (5-L-glutamyl)-[peptide] + an alpha-amino acid = 5-L-glutamyl amino acid + an N-terminal L-alpha-aminoacyl-[peptide] [RHEA:23904]
  glutathione + H2O = L-cysteinylglycine + L-glutamate [RHEA:28807]

Pathway: glutathione metabolism (sulfur metabolism) in Labilithrix luteola.
